IMP biosynthesis via salvage pathway in Calditerricola satsumensis

Class: Purine metabolism. Proteins placed by automatic annotation (unreviewed entries).

Sub-pathway: IMP from hypoxanthine
Step 1 of 1: hypoxanthine phosphoribosyltransferase (EC 2.4.2.8). Genes: GCM10007043_22590 (A0A8J3BBB6)
  GMP + diphosphate = guanine + 5-phospho-alpha-D-ribose 1-diphosphate [RHEA:25424]
  IMP + diphosphate = hypoxanthine + 5-phospho-alpha-D-ribose 1-diphosphate [RHEA:17973]
